Organism: Bursaphelenchus okinawaensis. Proteins placed by automatic annotation (unreviewed entries).

Sub-pathway: 5-amino-1-(5-phospho-D-ribosyl)imidazole from N(2)-formyl-N(1)-(5-phospho-D-ribosyl)glycinamide
Step 2 of 2: phosphoribosylformylglycinamidine cyclo-ligase (EC 6.3.3.1); phosphoribosylamine--glycine ligase (EC 6.3.4.13); phosphoribosylglycinamide formyltransferase 1 (EC 2.1.2.2). Genes: BOKJ2_LOCUS13510 (A0A811LP64)
  2-formamido-N(1)-(5-O-phospho-beta-D-ribosyl)acetamidine + ATP = 5-amino-1-(5-phospho-beta-D-ribosyl)imidazole + ADP + phosphate + H(+) [RHEA:23032]
  5-phospho-beta-D-ribosylamine + glycine + ATP = N(1)-(5-phospho-beta-D-ribosyl)glycinamide + ADP + phosphate + H(+) [RHEA:17453]
  N(1)-(5-phospho-beta-D-ribosyl)glycinamide + (6R)-10-formyltetrahydrofolate = N(2)-formyl-N(1)-(5-phospho-beta-D-ribosyl)glycinamide + (6S)-5,6,7,8-tetrahydrofolate + H(+) [RHEA:15053]

Sub-pathway: 5-amino-1-(5-phospho-D-ribosyl)imidazole-4-carboxamide from 5-amino-1-(5-phospho-D-ribosyl)imidazole-4-carboxylate
Step 2 of 2: adenylosuccinate lyase (EC 4.3.2.2). Genes: BOKJ2_LOCUS1405 (A0A811JTD6)
  N(6)-(1,2-dicarboxyethyl)-AMP = fumarate + AMP [RHEA:16853]
  (2S)-2-[5-amino-1-(5-phospho-beta-D-ribosyl)imidazole-4-carboxamido]succinate = 5-amino-1-(5-phospho-beta-D-ribosyl)imidazole-4-carboxamide + fumarate [RHEA:23920]

Sub-pathway: N(1)-(5-phospho-D-ribosyl)glycinamide from 5-phospho-alpha-D-ribose 1-diphosphate
Step 1 of 2: amidophosphoribosyltransferase (EC 2.4.2.14). Genes: BOKJ2_LOCUS9378 (A0A811KZ25)
  5-phospho-beta-D-ribosylamine + L-glutamate + diphosphate = 5-phospho-alpha-D-ribose 1-diphosphate + L-glutamine + H2O [RHEA:14905]

Not placed at a step:
Other members. Genes: BOKJ2_LOCUS5642 (A0A811KFL1), BOKJ2_LOCUS9700 (A0A811L1A2)

Pathway: IMP biosynthesis via de novo pathway (purine metabolism) in Bursaphelenchus okinawaensis.
